Pathway: Cobalamin transport and metabolism - Flavobacterium anhuiense
KEGG pathway fjg04980
Organism: Flavobacterium anhuiense (Prokaryotes > Bacteria > Bacteroidota > Flavobacterium)
The steps and any description are KEGG's general ones. This genome's genes are matched to them by orthology.
Class: Organismal Systems > Digestive system

Interactions and regulation (reference wiring, genes placed by orthology):
Key: -> activation, -| inhibition, => induced expression, =| repressed expression, --- binding, -+- dissociation, ..> indirect effect, -/- lost interaction, ... state change.
yvqK -> Cob(II)alamin (binding/association)
Cobamide coenzyme -> mutB/scpA_2
Cobamide coenzyme --- BB050_02547 [MMAA]
BB050_02547 [MMAA] --- mutB/scpA_2

Genes:
yvqK (BB050_02563): Cob(I)yrinic acid a,c-diamide adenosyltransferase [K00798; EC 2.5.1.17]
BB050_02547: putative GTPase [K07588; EC 3.6.5.-]
mutB (BB050_02500): Methylmalonyl-CoA mutase large subunit [K01847; EC 5.4.99.2]
scpA_2 (BB050_02501): Methylmalonyl-CoA mutase [K01847; EC 5.4.99.2]
metH_1 (BB050_01105): Methionine synthase [K00548; EC 2.1.1.13]
metH_2 (BB050_01107): Methionine synthase [K00548; EC 2.1.1.13]
